# Predicted complex CSNK1A1-CSNK1A1L-FAM170A-ZDBF2 and others
Organism: Homo sapiens
Complex Portal accession: CPX-16750

Components:
1. FAM170A (Protein FAM170A, UniProt A1A519)
2. CSNK1A1 (Casein kinase I isoform alpha, UniProt P48729)
3. CSNK1A1L (Casein kinase I isoform alpha-like, UniProt Q8N752)
4. ZDBF2 (DBF4-type zinc finger-containing protein 2, UniProt Q9HCK1)
5. ZNF358 (Zinc finger protein 358, UniProt Q9NW07)

hu.MAP: huMAP3_10220.1
Evidence: machine learning method evidence used in automatic assertion (ECO:0008004)